Glycerophospholipid metabolism in Actinomadura rifamycini DSM 43936
Subsystem of EMBL GEMs Actinomadura rifamycini DSM 43936, a genome-scale metabolic model of Actinomadura rifamycini DSM 43936. It holds 115 reactions and 22 genes.
The model file names no subsystems; reactions are grouped by the subsystem or pathway that their identifiers have in BiGG, VMH, KEGG or MetaCyc, so a group may be only a fragment of its pathway.

reaction | equation | compartment | EC | gene rule | PMID
Acyl-(acyl carrier protein):phosphate acyltransferase (C12:0) | Dodecanoyl-ACP (n-C12:0ACP) + H+ + Phosphate → Acyl carrier protein + Dodecanoly-phosphate (n-C12:0) | cytosol | - | WP_084550386.1 | -
Acyl-phosphate:glycerol-3-phosphate acyltransferase (C12:0) | Dodecanoly-phosphate (n-C12:0) + Glycerol 3-phosphate → 1-dodecanoyl-sn-glycerol 3-phosphate + H+ + Phosphate | cytosol | - | WP_084549954.1 | -
1-tetradecanoyl-sn-glycerol 3-phosphate O-acyltransferase (n-C12:0) | 1-dodecanoyl-sn-glycerol 3-phosphate + Dodecanoyl-ACP (n-C12:0ACP) → Acyl carrier protein + 1,2-didodecanoyl-sn-glycerol 3-phosphate | cytosol | 2.3.1.51 | WP_084550511.1 | -
CDP-diacylglycerol synthetase (n-C12:0) | CTP + H+ + 1,2-didodecanoyl-sn-glycerol 3-phosphate → CDP-1,2-didodecanoylglycerol + Diphosphate | cytosol | 2.7.7.41 | WP_051301561.1 | -
Phosphatidylglycerol synthase (n-C12:0) | CDP-1,2-didodecanoylglycerol + Glycerol 3-phosphate → CMP + H+ + Phosphatidylglycerophosphate (didodecanoyl, n-C12:0) | cytosol | 2.7.8.5 | - | -
Phosphatidylglycerol phosphate phosphatase (n-C14:0) | H2O + Phosphatidylglycerophosphate (didodecanoyl, n-C12:0) → Phosphatidylglycerol (didodecanoyl, n-C12:0) + Phosphate | cytosol | 3.1.3.27 | - | -
Acylphosphatase (C12:0) | Dodecanoly-phosphate (n-C12:0) + H2O → Dodecanoate (n-C12:0) + 2 H+ + Phosphate | cytosol | - | WP_026405304.1 | -
2-acyl-glycerophospho-ethanolamine acyltransferase (n-C12:0) | 2-Acyl-sn-glycero-3-phosphoethanolamine (n-C12:0) + ATP + Dodecanoate (n-C12:0) → AMP + Phosphatidylethanolamine (didodecanoyl, n-C12:0) + Diphosphate | cytosol | - | WP_084551012.1 | -
Acyl-(acyl carrier protein):phosphate acyltransferase (C14:0) | H+ + Myristoyl-ACP (n-C14:0ACP) + Phosphate → Acyl carrier protein + Tetradecanoyl-phosphate (n-C14:0) | cytosol | - | WP_084550386.1 | -
Acyl-phosphate:glycerol-3-phosphate acyltransferase (C14:0) | Glycerol 3-phosphate + Tetradecanoyl-phosphate (n-C14:0) → 1-tetradecanoyl-sn-glycerol 3-phosphate + H+ + Phosphate | cytosol | - | WP_084549954.1 | -
1-tetradecanoyl-sn-glycerol 3-phosphate O-acyltransferase (n-C14:0) | 1-tetradecanoyl-sn-glycerol 3-phosphate + Myristoyl-ACP (n-C14:0ACP) → Acyl carrier protein + 1,2-ditetradecanoyl-sn-glycerol 3-phosphate | cytosol | 2.3.1.51 | WP_084550511.1 | -
CDP-diacylglycerol synthetase (n-C14:0) | CTP + H+ + 1,2-ditetradecanoyl-sn-glycerol 3-phosphate → CDP-1,2-ditetradecanoylglycerol + Diphosphate | cytosol | 2.7.7.41 | WP_051301561.1 | -
Phosphatidylglycerol synthase (n-C14:0) | CDP-1,2-ditetradecanoylglycerol + Glycerol 3-phosphate → CMP + H+ + Phosphatidylglycerophosphate (ditetradecanoyl, n-C14:0) | cytosol | - | - | -
Phosphatidylglycerol phosphate phosphatase (n-C14:0) | H2O + Phosphatidylglycerophosphate (ditetradecanoyl, n-C14:0) → Phosphatidylglycerol (ditetradecanoyl, n-C14:0) + Phosphate | cytosol | - | - | -
Acylphosphatase (C14:0) | H2O + Tetradecanoyl-phosphate (n-C14:0) → 2 H+ + Phosphate + Tetradecanoate (n-C14:0) | cytosol | - | WP_026405304.1 | -
2-acyl-glycerophospho-ethanolamine acyltransferase (n-C14:0) | 2-Acyl-sn-glycero-3-phosphoethanolamine (n-C14:0) + ATP + Tetradecanoate (n-C14:0) → AMP + Phosphatidylethanolamine (ditetradecanoyl, n-C14:0) + Diphosphate | cytosol | - | WP_084551012.1 | -
Acyl-(acyl carrier protein):phosphate acyltransferase (C14:1) | H+ + Phosphate + Cis-tetradec-7-enoyl-[acyl-carrier protein] (n-C14:1) → Acyl carrier protein + Tetradecanoyl-phosphate (n-C14:1) | cytosol | - | WP_084550386.1 | -
Acyl-phosphate:glycerol-3-phosphate acyltransferase (C14:1) | Glycerol 3-phosphate + Tetradecanoyl-phosphate (n-C14:1) → 1-tetradec-7-enoyl-sn-glycerol 3-phosphate + H+ + Phosphate | cytosol | - | WP_084549954.1 | -
1-tetradec-7-enoyl-sn-glycerol 3-phosphate O-acyltransferase (n-C14:1) | 1-tetradec-7-enoyl-sn-glycerol 3-phosphate + Cis-tetradec-7-enoyl-[acyl-carrier protein] (n-C14:1) → Acyl carrier protein + 1,2-ditetradec-7-enoyl-sn-glycerol 3-phosphate | cytosol | 2.3.1.51 | WP_084550511.1 | -
CDP-diacylglycerol synthetase (n-C14:1) | CTP + H+ + 1,2-ditetradec-7-enoyl-sn-glycerol 3-phosphate → CDP-1,2-ditetradec-7-enoylglycerol + Diphosphate | cytosol | 2.7.7.41 | - | -
Phosphatidylglycerol synthase (n-C14:1) | CDP-1,2-ditetradec-7-enoylglycerol + Glycerol 3-phosphate → CMP + H+ + Phosphatidylglycerophosphate (ditetradec-7-enoyl, n-C14:1) | cytosol | - | - | -
Acylphosphatase (C14:1) | H2O + Tetradecanoyl-phosphate (n-C14:1) → 2 H+ + Phosphate + Tetradecenoate (n-C14:1) | cytosol | - | WP_026405304.1 | -
2-acyl-glycerophospho-ethanolamine acyltransferase (n-C14:1) | 2-Acyl-sn-glycero-3-phosphoethanolamine (n-C14:1) + ATP + Tetradecenoate (n-C14:1) → AMP + Phosphatidylethanolamine (ditetradec-7-enoyl, n-C14:1) + Diphosphate | cytosol | - | WP_084551012.1 | -
2-acyl-glycerophospho-glycerol acyltransferase (n-C14:1) | 2-Acyl-sn-glycero-3-phosphoglycerol (n-C14:1) + ATP + Tetradecenoate (n-C14:1) → AMP + Phosphatidylglycerol (ditetradec-7-enoyl, n-C14:1) + Diphosphate | cytosol | - | WP_084551012.1 | -
Acyl-(acyl carrier protein):phosphate acyltransferase (C16:0) | H+ + Palmitoyl-ACP (n-C16:0ACP) + Phosphate → Acyl carrier protein + Hexadecanoyl-phosphate (n-C16:0) | cytosol | - | WP_084550386.1 | -
Acyl-phosphate:glycerol-3-phosphate acyltransferase (C16:0) | Glycerol 3-phosphate + Hexadecanoyl-phosphate (n-C16:0) → 1-hexadecanoyl-sn-glycerol 3-phosphate + H+ + Phosphate | cytosol | - | WP_084549954.1 | -
1-hexadecanoyl-sn-glycerol 3-phosphate O-acyltransferase (n-C16:0) | 1-hexadecanoyl-sn-glycerol 3-phosphate + Palmitoyl-ACP (n-C16:0ACP) → Acyl carrier protein + 1,2-dihexadecanoyl-sn-glycerol 3-phosphate | cytosol | 2.3.1.51 | WP_084550511.1 or WP_084551171.1 | -
CDP-diacylglycerol synthetase (n-C16:0) | CTP + H+ + 1,2-dihexadecanoyl-sn-glycerol 3-phosphate → CDP-1,2-dihexadecanoylglycerol + Diphosphate | cytosol | 2.7.7.41 | WP_026405413.1 or WP_051301561.1 | -
Phosphatidylglycerol synthase (n-C16:0) | CDP-1,2-dihexadecanoylglycerol + Glycerol 3-phosphate → CMP + H+ + Phosphatidylglycerophosphate (dihexadecanoyl, n-C16:0) | cytosol | 2.7.8.5 | WP_051301642.1 or WP_084551143.1 | -
Phosphatidylserine syntase (n-C16:0) | CDP-1,2-dihexadecanoylglycerol + L-Serine → CMP + H+ + Phosphatidylserine (dihexadecanoyl, n-C16:0) | cytosol | 2.7.8.8 | - | -
Phosphatidylserine decarboxylase (n-C16:0) | H+ + Phosphatidylserine (dihexadecanoyl, n-C16:0) → CO2 + Phosphatidylethanolamine (dihexadecanoyl, n-C16:0) | cytosol | 4.1.1.65 | - | -
Acylphosphatase (C16:0) | H2O + Hexadecanoyl-phosphate (n-C16:0) → 2 H+ + Hexadecanoate (n-C16:0) + Phosphate | cytosol | - | WP_026405304.1 | -
2-acyl-glycerophospho-ethanolamine acyltransferase (n-C16:0) | 2-Acyl-sn-glycero-3-phosphoethanolamine (n-C16:0) + ATP + Hexadecanoate (n-C16:0) → AMP + Phosphatidylethanolamine (dihexadecanoyl, n-C16:0) + Diphosphate | cytosol | 2.3.1.40 | WP_084551012.1 | -
2-acyl-glycerophospho-glycerol acyltransferase (n-C16:0) | 2-Acyl-sn-glycero-3-phosphoglycerol (n-C16:0) + ATP + Hexadecanoate (n-C16:0) → AMP + Phosphatidylglycerol (dihexadecanoyl, n-C16:0) + Diphosphate | cytosol | - | WP_084551012.1 | -
Acyl-(acyl carrier protein):phosphate acyltransferase (C16:1) | H+ + Cis-hexadec-9-enoyl-[acyl-carrier protein] (n-C16:1) + Phosphate → Acyl carrier protein + Hexadecanoyl-phosphate (n-C16:1) | cytosol | - | WP_084550386.1 | -
Acyl-phosphate:glycerol-3-phosphate acyltransferase (C16:1) | Glycerol 3-phosphate + Hexadecanoyl-phosphate (n-C16:1) → 1-hexadec-9-enoyl-sn-glycerol 3-phosphate + H+ + Phosphate | cytosol | - | WP_084549954.1 | -
1-hexadec-7-enoyl-sn-glycerol 3-phosphate O-acyltransferase (n-C16:1) | 1-hexadec-9-enoyl-sn-glycerol 3-phosphate + Cis-hexadec-9-enoyl-[acyl-carrier protein] (n-C16:1) → Acyl carrier protein + 1,2-dihexadec-9-enoyl-sn-glycerol 3-phosphate | cytosol | 2.3.1.51 | WP_084550511.1 | -
CDP-diacylglycerol synthetase (n-C16:1) | CTP + H+ + 1,2-dihexadec-9-enoyl-sn-glycerol 3-phosphate → CDP-1,2-dihexadec-9-enoylglycerol + Diphosphate | cytosol | 2.7.7.41 | WP_051301561.1 | -
Phosphatidylglycerol synthase (n-C16:1) | CDP-1,2-dihexadec-9-enoylglycerol + Glycerol 3-phosphate → CMP + H+ + Phosphatidylglycerophosphate (dihexadec-9-enoyl, n-C16:1) | cytosol | 2.7.8.5 | - | -
Phosphatidylglycerol phosphate phosphatase (n-C16:1) | H2O + Phosphatidylglycerophosphate (dihexadec-9-enoyl, n-C16:1) → Phosphatidylglycerol (dihexadec-9-enoyl, n-C16:1) + Phosphate | cytosol | 3.1.3.27 | - | -
Acylphosphatase (C16:1) | H2O + Hexadecanoyl-phosphate (n-C16:1) → 2 H+ + Hexadecenoate (n-C16:1) + Phosphate | cytosol | - | WP_026405304.1 | -
2-acyl-glycerophospho-ethanolamine acyltransferase (n-C16:1) | 2-Acyl-sn-glycero-3-phosphoethanolamine (n-C16:1) + ATP + Hexadecenoate (n-C16:1) → AMP + Phosphatidylethanolamine (dihexadec-9enoyl, n-C16:1) + Diphosphate | cytosol | - | WP_084551012.1 | -
Acyl-(acyl carrier protein):phosphate acyltransferase (C18:0) | H+ + Octadecanoyl-ACP (n-C18:0ACP) + Phosphate → Acyl carrier protein + Octadecanoyl-phosphate (n-C18:0) | cytosol | - | WP_084550386.1 | -
Acyl-phosphate:glycerol-3-phosphate acyltransferase (C18:0) | Glycerol 3-phosphate + Octadecanoyl-phosphate (n-C18:0) → 1-octadecanoyl-sn-glycerol 3-phosphate + H+ + Phosphate | cytosol | - | WP_084549954.1 | -
1-octadecanoyl-sn-glycerol 3-phosphate O-acyltransferase (n-C18:0) | 1-octadecanoyl-sn-glycerol 3-phosphate + Octadecanoyl-ACP (n-C18:0ACP) → Acyl carrier protein + 1,2-dioctadecanoyl-sn-glycerol 3-phosphate | cytosol | 2.3.1.51 | WP_084550511.1 | -
CDP-diacylglycerol synthetase (n-C18:0) | CTP + H+ + 1,2-dioctadecanoyl-sn-glycerol 3-phosphate → CDP-1,2-dioctadecanoylglycerol + Diphosphate | cytosol | 2.7.7.41 | WP_051301561.1 | -
Phosphatidylglycerol synthase (n-C18:0) | CDP-1,2-dioctadecanoylglycerol + Glycerol 3-phosphate → CMP + H+ + Phosphatidylglycerophosphate (dioctadecanoyl, n-C18:0) | cytosol | 2.7.8.5 | - | -
Phosphatidylglycerol phosphate phosphatase (n-C18:0) | H2O + Phosphatidylglycerophosphate (dioctadecanoyl, n-C18:0) → Phosphatidylglycerol (dioctadecanoyl, n-C18:0) + Phosphate | cytosol | 3.1.3.27 | - | -
Phosphatidylserine syntase (n-C18:0) | CDP-1,2-dioctadecanoylglycerol + L-Serine → CMP + H+ + Phosphatidylserine (dioctadecanoyl, n-C18:0) | cytosol | 2.7.8.8 | - | -
Phosphatidylserine decarboxylase (n-C18:0) | H+ + Phosphatidylserine (dioctadecanoyl, n-C18:0) → CO2 + Phosphatidylethanolamine (dioctadecanoyl, n-C18:0) | cytosol | 4.1.1.65 | - | -
Acylphosphatase (C18:0) | H2O + Octadecanoyl-phosphate (n-C18:0) → 2 H+ + Octadecanoate (n-C18:0) + Phosphate | cytosol | - | WP_026405304.1 | -
2-acyl-glycerophospho-ethanolamine acyltransferase (n-C18:0) | 2-Acyl-sn-glycero-3-phosphoethanolamine (n-C18:0) + ATP + Octadecanoate (n-C18:0) → AMP + Phosphatidylethanolamine (dioctadecanoyl, n-C18:0) + Diphosphate | cytosol | 2.3.1.40 | WP_084551012.1 | -
Acyl-(acyl carrier protein):phosphate acyltransferase (C18:1) | H+ + Cis-octadec-11-enoyl-[acyl-carrier protein] (n-C18:1) + Phosphate → Acyl carrier protein + Octadecanoyl-phosphate (n-C18:1) | cytosol | - | WP_084550386.1 | -
Acyl-phosphate:glycerol-3-phosphate acyltransferase (C18:1) | Glycerol 3-phosphate + Octadecanoyl-phosphate (n-C18:1) → 1-octadec-11-enoyl-sn-glycerol 3-phosphate + H+ + Phosphate | cytosol | - | WP_084549954.1 | -
1-octadec-7-enoyl-sn-glycerol 3-phosphate O-acyltransferase (n-C18:1) | 1-octadec-11-enoyl-sn-glycerol 3-phosphate + Cis-octadec-11-enoyl-[acyl-carrier protein] (n-C18:1) → Acyl carrier protein + 1,2-dioctadec-11-enoyl-sn-glycerol 3-phosphate | cytosol | 2.3.1.51 | WP_084550511.1 | -
CDP-diacylglycerol synthetase (n-C18:1) | CTP + H+ + 1,2-dioctadec-11-enoyl-sn-glycerol 3-phosphate → CDP-1,2-dioctadec-11-enoylglycerol + Diphosphate | cytosol | 2.7.7.41 | WP_051301561.1 | -
Phosphatidylglycerol synthase (n-C18:1) | CDP-1,2-dioctadec-11-enoylglycerol + Glycerol 3-phosphate → CMP + H+ + Phosphatidylglycerophosphate (dioctadec-11-enoyl, n-C18:1) | cytosol | 2.7.8.5 | - | -
Acylphosphatase (C18:1) | H2O + Octadecanoyl-phosphate (n-C18:1) → 2 H+ + Octadecenoate (n-C18:1) + Phosphate | cytosol | - | WP_026405304.1 | -
2-acyl-glycerophospho-ethanolamine acyltransferase (n-C18:1) | 2-Acyl-sn-glycero-3-phosphoethanolamine (n-C18:1) + ATP + Octadecenoate (n-C18:1) → AMP + Phosphatidylethanolamine (dioctadec-11-enoyl, n-C18:1) + Diphosphate | cytosol | - | WP_084551012.1 | -
2-acyl-glycerophospho-glycerol acyltransferase (n-C18:1) | 2-Acyl-sn-glycero-3-phosphoglycerol (n-C18:1) + ATP + Octadecenoate (n-C18:1) → AMP + Phosphatidylglycerol (dioctadec-11-enoyl, n-C18:1) + Diphosphate | cytosol | - | WP_084551012.1 | -
Diacylglycerol kinase (n-C12:0) | 1,2-Diacyl-sn-glycerol (didodecanoyl, n-C12:0) + ATP → ADP + H+ + 1,2-didodecanoyl-sn-glycerol 3-phosphate | cytosol | - | WP_026401216.1 | -
Diacylglycerol kinase (n-C14:0) | 1,2-Diacyl-sn-glycerol (ditetradecanoyl, n-C14:0) + ATP → ADP + H+ + 1,2-ditetradecanoyl-sn-glycerol 3-phosphate | cytosol | - | WP_026401216.1 | -
Diacylglycerol kinase (n-C14:1) | 1,2-Diacyl-sn-glycerol (ditetradec-7-enoyl, n-C14:1) + ATP → ADP + H+ + 1,2-ditetradec-7-enoyl-sn-glycerol 3-phosphate | cytosol | - | WP_026401216.1 | -
Diacylglycerol kinase (n-C16:0) | 1,2-Diacyl-sn-glycerol (dihexadecanoyl, n-C16:0) + ATP → ADP + H+ + 1,2-dihexadecanoyl-sn-glycerol 3-phosphate | cytosol | 2.7.1.107 | WP_026401216.1 or WP_026402514.1 | -
Diacylglycerol kinase (n-C16:1) | 1,2-Diacyl-sn-glycerol (dihexadec-9-enoyl, n-C16:1) + ATP → ADP + H+ + 1,2-dihexadec-9-enoyl-sn-glycerol 3-phosphate | cytosol | - | WP_026401216.1 | -
Diacylglycerol kinase (n-C18:0) | 1,2-Diacyl-sn-glycerol (dioctadecanoyl, n-C18:0) + ATP → ADP + H+ + 1,2-dioctadecanoyl-sn-glycerol 3-phosphate | cytosol | - | WP_026401216.1 | -
Diacylglycerol kinase (n-C18:1) | 1,2-Diacyl-sn-glycerol (dioctadec-11-enoyl, n-C18:1) + ATP → ADP + H+ + 1,2-dioctadec-11-enoyl-sn-glycerol 3-phosphate | cytosol | - | WP_026401216.1 | -
Lysophospholipase L2 (2-acylglycerophosphotidate, n-C18:1) | 2-octadec-11-enoyl-sn-glycerol 3-phosphate + H2O → Glycerol 3-phosphate + 2 H+ + Octadecenoate (n-C18:1) | cytosol | - | - | -
Glycerol-3-phosphate dehydrogenase (NAD) | Glycerol 3-phosphate + NAD+ ⇌ Dihydroxyacetone phosphate + H+ + NADH | cytosol | 1.1.1.94 | WP_026400476.1 or WP_026401625.1 or WP_034518355.1 or WP_034519411.1 | -
Lysophospholipase L2 (2-acylglycerophosphoethanolamine, n-C16:0) | 2-Acyl-sn-glycero-3-phosphoethanolamine (n-C16:0) + H2O → Sn-Glycero-3-phosphoethanolamine + H+ + Hexadecanoate (n-C16:0) | cytosol | 3.1.1.5 | WP_026405997.1 | -
Glycerophosphodiester phosphodiesterase (Glycerophosphoethanolamine) | Sn-Glycero-3-phosphoethanolamine + H2O → Ethanolamine + Glycerol 3-phosphate + H+ | cytosol | 3.1.4.46 | WP_026401290.1 or WP_026401715.1 or WP_051301030.1 or WP_084550503.1 | -
Lysophospholipase L2 (2-acylglycerophosphoethanolamine, n-C18:0) | 2-Acyl-sn-glycero-3-phosphoethanolamine (n-C18:0) + H2O → Sn-Glycero-3-phosphoethanolamine + H+ + Octadecanoate (n-C18:0) | cytosol | 3.1.1.5 | WP_026405997.1 | -
Lysophospholipase L2 (2-acylglycerophosphoglycerol, n-C14:1) | 2-Acyl-sn-glycero-3-phosphoglycerol (n-C14:1) + H2O → Glycerophosphoglycerol + H+ + Tetradecenoate (n-C14:1) | cytosol | - | - | -
Glycerophosphodiester phosphodiesterase (Glycerophosphoglycerol) | Glycerophosphoglycerol + H2O → Glycerol + Glycerol 3-phosphate + H+ | cytosol | 3.1.4.46 | WP_051301030.1 or WP_084550503.1 | -
Phosphatidate phosphatase (periplasmic, n-C14:1) | H2O + 1,2-ditetradec-7-enoyl-sn-glycerol 3-phosphate → 1,2-Diacyl-sn-glycerol (ditetradec-7-enoyl, n-C14:1) + Phosphate | periplasm | - | - | -
Phosphatidylglycerol phosphate phosphatase (periplasm, n-C14:1) | H2O + Phosphatidylglycerophosphate (ditetradec-7-enoyl, n-C14:1) → Phosphatidylglycerol (ditetradec-7-enoyl, n-C14:1) + Phosphate | periplasm | - | - | -
Phospholipase A1 (phosphatidylglycerol, n-C14:1) (periplasm) | H2O + Phosphatidylglycerol (ditetradec-7-enoyl, n-C14:1) → 2-Acyl-sn-glycero-3-phosphoglycerol (n-C14:1) + H+ + Tetradecenoate (n-C14:1) | periplasm | - | - | -
Phosphatidylglycerol phosphate phosphatase (periplasm, n-C16:0) | H2O + Phosphatidylglycerophosphate (dihexadecanoyl, n-C16:0) → Phosphatidylglycerol (dihexadecanoyl, n-C16:0) + Phosphate | periplasm | 3.1.3.27 | - | -
Cardiolipin synthase (periplasmic, n-C16:0) | 2 Phosphatidylglycerol (dihexadecanoyl, n-C16:0) ⇌ Cardiolipin (tetrahexadecanoyl, n-C16:0) + Glycerol | periplasm | - | WP_051300184.1 | -
Cardiolipin hydrolase (periplasm, n-C16:0) | Cardiolipin (tetrahexadecanoyl, n-C16:0) + H2O → H+ + 1,2-dihexadecanoyl-sn-glycerol 3-phosphate + Phosphatidylglycerol (dihexadecanoyl, n-C16:0) | periplasm | - | - | -
Phosphatidate phosphatase (periplasmic, n-C16:0) | H2O + 1,2-dihexadecanoyl-sn-glycerol 3-phosphate → 1,2-Diacyl-sn-glycerol (dihexadecanoyl, n-C16:0) + Phosphate | periplasm | 3.1.3.4 | - | -
Phospholipase A1 (phosphatidylglycerol, n-C16:0) (periplasm) | H2O + Phosphatidylglycerol (dihexadecanoyl, n-C16:0) → 2-Acyl-sn-glycero-3-phosphoglycerol (n-C16:0) + H+ + Hexadecanoate (n-C16:0) | periplasm | - | - | -
Cardiolipin synthase (periplasmic, n-C12:0) | 2 Phosphatidylglycerol (didodecanoyl, n-C12:0) ⇌ Cardiolipin (tetradodecanoyl, n-C12:0) + Glycerol | periplasm | - | WP_051300184.1 | -
Cardiolipin hydrolase (periplasm, n-C12:0) | Cardiolipin (tetradodecanoyl, n-C12:0) + H2O → H+ + 1,2-didodecanoyl-sn-glycerol 3-phosphate + Phosphatidylglycerol (didodecanoyl, n-C12:0) | periplasm | - | - | -
Phosphatidate phosphatase (periplasmic, n-C12:0) | H2O + 1,2-didodecanoyl-sn-glycerol 3-phosphate → 1,2-Diacyl-sn-glycerol (didodecanoyl, n-C12:0) + Phosphate | periplasm | - | - | -
Phospholipase A2 (phosphatidate, n-C12:0) (periplasm) | H2O + 1,2-didodecanoyl-sn-glycerol 3-phosphate → 1-dodecanoyl-sn-glycerol 3-phosphate + Dodecanoate (n-C12:0) + H+ | periplasm | 3.1.1.4 | - | -
Lysophospholipase L1 (2-acylglycerophosphotidate, n-C12:0) (periplasm) | 1-dodecanoyl-sn-glycerol 3-phosphate + H2O → Dodecanoate (n-C12:0) + Glycerol 3-phosphate + H+ | periplasm | 3.1.1.5 | - | -
Cardiolipin synthase (periplasmic, n-C14:0) | 2 Phosphatidylglycerol (ditetradecanoyl, n-C14:0) ⇌ Cardiolipin (tetratetradecanoyl, n-C14:0) + Glycerol | periplasm | - | WP_051300184.1 | -
Cardiolipin hydrolase (periplasm, n-C14:0) | Cardiolipin (tetratetradecanoyl, n-C14:0) + H2O → H+ + 1,2-ditetradecanoyl-sn-glycerol 3-phosphate + Phosphatidylglycerol (ditetradecanoyl, n-C14:0) | periplasm | - | - | -
Phosphatidate phosphatase (periplasmic, n-C14:0) | H2O + 1,2-ditetradecanoyl-sn-glycerol 3-phosphate → 1,2-Diacyl-sn-glycerol (ditetradecanoyl, n-C14:0) + Phosphate | periplasm | - | - | -
Phospholipase A2 (phosphatidate, n-C14:0) (periplasm) | H2O + 1,2-ditetradecanoyl-sn-glycerol 3-phosphate → 1-tetradecanoyl-sn-glycerol 3-phosphate + H+ + Tetradecanoate (n-C14:0) | periplasm | 3.1.1.4 | - | -
Lysophospholipase L1 (2-acylglycerophosphotidate, n-C14:0) (periplasm) | 1-tetradecanoyl-sn-glycerol 3-phosphate + H2O → Glycerol 3-phosphate + H+ + Tetradecanoate (n-C14:0) | periplasm | 3.1.1.5 | - | -
Cardiolipin synthase (periplasmic, n-C16:1) | 2 Phosphatidylglycerol (dihexadec-9-enoyl, n-C16:1) ⇌ Cardiolipin (tetrahexadec-9-enoyl, n-C16:1) + Glycerol | periplasm | - | WP_051300184.1 | -
Cardiolipin hydrolase (periplasm, n-C16:1) | Cardiolipin (tetrahexadec-9-enoyl, n-C16:1) + H2O → H+ + 1,2-dihexadec-9-enoyl-sn-glycerol 3-phosphate + Phosphatidylglycerol (dihexadec-9-enoyl, n-C16:1) | periplasm | - | - | -
Phosphatidate phosphatase (periplasmic, n-C16:1) | H2O + 1,2-dihexadec-9-enoyl-sn-glycerol 3-phosphate → 1,2-Diacyl-sn-glycerol (dihexadec-9-enoyl, n-C16:1) + Phosphate | periplasm | - | - | -
Phospholipase A2 (phosphatidate, n-C16:1) (periplasm) | H2O + 1,2-dihexadec-9-enoyl-sn-glycerol 3-phosphate → 1-hexadec-9-enoyl-sn-glycerol 3-phosphate + H+ + Hexadecenoate (n-C16:1) | periplasm | - | - | -
Lysophospholipase L1 (2-acylglycerophosphotidate, n-C16:1) (periplasm) | 1-hexadec-9-enoyl-sn-glycerol 3-phosphate + H2O → Glycerol 3-phosphate + H+ + Hexadecenoate (n-C16:1) | periplasm | - | - | -
Cardiolipin synthase (periplasmic, n-C18:0) | 2 Phosphatidylglycerol (dioctadecanoyl, n-C18:0) ⇌ Cardiolipin (tetraoctadecanoyl, n-C18:0) + Glycerol | periplasm | - | WP_051300184.1 | -
Cardiolipin hydrolase (periplasm, n-C18:0) | Cardiolipin (tetraoctadecanoyl, n-C18:0) + H2O → H+ + 1,2-dioctadecanoyl-sn-glycerol 3-phosphate + Phosphatidylglycerol (dioctadecanoyl, n-C18:0) | periplasm | - | - | -
Phosphatidate phosphatase (periplasmic, n-C18:0) | H2O + 1,2-dioctadecanoyl-sn-glycerol 3-phosphate → 1,2-Diacyl-sn-glycerol (dioctadecanoyl, n-C18:0) + Phosphate | periplasm | - | - | -
Cardiolipin synthase (periplasmic, n-C18:1) | 2 Phosphatidylglycerol (dioctadec-11-enoyl, n-C18:1) ⇌ Cardiolipin (tetraoctadec-11-enoyl, n-C18:1) + Glycerol | periplasm | - | WP_051300184.1 | -
Cardiolipin hydrolase (periplasm, n-C18:1) | Cardiolipin (tetraoctadec-11-enoyl, n-C18:1) + H2O → H+ + 1,2-dioctadec-11-enoyl-sn-glycerol 3-phosphate + Phosphatidylglycerol (dioctadec-11-enoyl, n-C18:1) | periplasm | - | - | -
Phosphatidate phosphatase (periplasmic, n-C18:1) | H2O + 1,2-dioctadec-11-enoyl-sn-glycerol 3-phosphate → 1,2-Diacyl-sn-glycerol (dioctadec-11-enoyl, n-C18:1) + Phosphate | periplasm | - | - | -
Phospholipase A1 (phosphatidate, n-C18:1) (periplasm) | H2O + 1,2-dioctadec-11-enoyl-sn-glycerol 3-phosphate → 2-octadec-11-enoyl-sn-glycerol 3-phosphate + Octadecenoate (n-C18:1) | periplasm | - | - | -
Phospholipase A1 (phosphatidylglycerol, n-C18:1) (periplasm) | H2O + Phosphatidylglycerol (dioctadec-11-enoyl, n-C18:1) → 2-Acyl-sn-glycero-3-phosphoglycerol (n-C18:1) + H+ + Octadecenoate (n-C18:1) | periplasm | - | - | -
Phosphatidylglycerol phosphate phosphatase (periplasm, n-C16:1) | H2O + Phosphatidylglycerophosphate (dihexadec-9-enoyl, n-C16:1) → Phosphatidylglycerol (dihexadec-9-enoyl, n-C16:1) + Phosphate | periplasm | 3.1.3.27 | - | -
Phosphatidylglycerol phosphate phosphatase (periplasm, n-C18:0) | H2O + Phosphatidylglycerophosphate (dioctadecanoyl, n-C18:0) → Phosphatidylglycerol (dioctadecanoyl, n-C18:0) + Phosphate | periplasm | 3.1.3.27 | - | -
Phosphatidylglycerol phosphate phosphatase (periplasm, n-C18:1) | H2O + Phosphatidylglycerophosphate (dioctadec-11-enoyl, n-C18:1) → Phosphatidylglycerol (dioctadec-11-enoyl, n-C18:1) + Phosphate | periplasm | 3.1.3.27 | - | -
Phospholipase A1 (phosphatidylethanolamine, n-C12:0) (periplasm) | H2O + Phosphatidylethanolamine (didodecanoyl, n-C12:0) → 2-Acyl-sn-glycero-3-phosphoethanolamine (n-C12:0) + Dodecanoate (n-C12:0) + H+ | periplasm | - | - | -
Phospholipase A1 (phosphatidylethanolamine, n-C14:0) (periplasm) | H2O + Phosphatidylethanolamine (ditetradecanoyl, n-C14:0) → 2-Acyl-sn-glycero-3-phosphoethanolamine (n-C14:0) + H+ + Tetradecanoate (n-C14:0) | periplasm | - | - | -
Phospholipase A1 (phosphatidylethanolamine, n-C14:1) (periplasm) | H2O + Phosphatidylethanolamine (ditetradec-7-enoyl, n-C14:1) → 2-Acyl-sn-glycero-3-phosphoethanolamine (n-C14:1) + H+ + Tetradecenoate (n-C14:1) | periplasm | - | - | -
Phospholipase A1 (phosphatidylethanolamine, n-C16:0) (periplasm) | H2O + Phosphatidylethanolamine (dihexadecanoyl, n-C16:0) → 2-Acyl-sn-glycero-3-phosphoethanolamine (n-C16:0) + H+ + Hexadecanoate (n-C16:0) | periplasm | 3.1.1.32 | - | -
Phospholipase A1 (phosphatidylethanolamine, n-C16:1) (periplasm) | H2O + Phosphatidylethanolamine (dihexadec-9enoyl, n-C16:1) → 2-Acyl-sn-glycero-3-phosphoethanolamine (n-C16:1) + H+ + Hexadecenoate (n-C16:1) | periplasm | - | - | -
Phospholipase A1 (phosphatidylethanolamine, n-C18:0) (periplasm) | H2O + Phosphatidylethanolamine (dioctadecanoyl, n-C18:0) → 2-Acyl-sn-glycero-3-phosphoethanolamine (n-C18:0) + H+ + Octadecanoate (n-C18:0) | periplasm | 3.1.1.32 | - | -
Phospholipase A1 (phosphatidylethanolamine, n-C18:1) (periplasm) | H2O + Phosphatidylethanolamine (dioctadec-11-enoyl, n-C18:1) → 2-Acyl-sn-glycero-3-phosphoethanolamine (n-C18:1) + H+ + Octadecenoate (n-C18:1) | periplasm | - | - | -